Organism: Crossiella CA-258035, genome GCF_030064675.1 (Actinomycetota); 11 of 11 orthologous groups of one pathway present.

- MurA, UDP-N-acetylglucosamine enolpyruvyl transferase (COG0766; EC 2.5.1.7): N8J89_RS35165 (WP_252484072.1, 422 aa)
  phosphoenolpyruvate + UDP-N-acetyl-alpha-D-glucosamine = UDP-N-acetyl-3-O-(1-carboxyvinyl)-alpha-D-glucosamine + phosphate
- MurB, UDP-N-acetylmuramate dehydrogenase (COG0812; 1.3.1.98): N8J89_RS39390 (WP_283661944.1, 357 aa)
  UDP-N-acetyl-alpha-D-muramate + NADP(+) = UDP-N-acetyl-3-O-(1-carboxyvinyl)-alpha-D-glucosamine + NADPH + H(+)
- MurC, UDP-N-acetylmuramate-alanine ligase (COG0773; EC 6.3.2.8): N8J89_RS09965 (WP_283664042.1, 477 aa)
  UDP-N-acetyl-alpha-D-muramate + L-alanine + ATP = UDP-N-acetyl-alpha-D-muramoyl-L-alanine + ADP + phosphate + H(+)
- MurD, UDP-N-acetylmuramoylalanine-D-glutamate ligase (COG0771; EC 6.3.2.9): N8J89_RS09950 (WP_283664039.1, 455 aa)
  UDP-N-acetyl-alpha-D-muramoyl-L-alanine + D-glutamate + ATP = UDP-N-acetyl-alpha-D-muramoyl-L-alanyl-D-glutamate + ADP + phosphate + H(+)
- MurE, UDP-N-acetylmuramyl tripeptide synthase (COG0769; EC 6.3.2.13): N8J89_RS09935 (WP_283666136.1, 503 aa)
  UDP-N-acetyl-alpha-D-muramoyl-L-alanyl-D-glutamate + meso-2,6-diaminopimelate + ATP = UDP-N-acetyl-alpha-D-muramoyl-L-alanyl-gamma-D-glutamyl-meso-2,6-diaminopimelate + ADP + phosphate + H(+)
- MurF, UDP-N-acetylmuramyl pentapeptide synthase (COG0770; EC 6.3.2.10): N8J89_RS09940 (WP_283664037.1, 491 aa)
  UDP-N-acetyl-alpha-D-muramoyl-L-alanyl-gamma-D-glutamyl-L-lysine + D-alanyl-D-alanine + ATP = UDP-N-acetyl-alpha-D-muramoyl-L-alanyl-gamma-D-glutamyl-L-lysyl-D-alanyl-D-alanine + ADP + phosphate + H(+)
- Rfe, UDP-N-acetylmuramyl pentapeptide phosphotransferase/UDP-N-acetylglucosamine-1-phosphate transferase (COG0472; EC 2.7.8.13): N8J89_RS09945 (WP_283664038.1, 364 aa), N8J89_RS35235 (WP_283661262.1, 381 aa)
  UDP-N-acetyl-alpha-D-muramoyl-L-alanyl-gamma-D-glutamyl-L-lysyl-D-alanyl-D-alanine + di-trans,octa-cis-undecaprenyl phosphate = Mur2Ac(oyl-L-Ala-gamma-D-Glu-L-Lys-D-Ala-D-Ala)-di-trans,octa-cis-undecaprenyl diphosphate + UMP
- MurG, UDP-N-acetylglucosamine:LPS N-acetylglucosamine transferase (COG0707; EC 2.4.1.227): N8J89_RS09960 (WP_283664041.1, 367 aa)
  Mur2Ac(oyl-L-Ala-gamma-D-Glu-L-Lys-D-Ala-D-Ala)-di-trans,octa-cis-undecaprenyl diphosphate + UDP-N-acetyl-alpha-D-glucosamine = beta-D-GlcNAc-(1->4)-Mur2Ac(oyl-L-Ala-gamma-D-Glu-L-Lys-D-Ala-D-Ala)-di-trans,octa-cis-undecaprenyl diphosphate + UDP + H(+)
- MurI, Glutamate racemase (COG0796; EC 5.1.1.3): N8J89_RS35440 (WP_283661297.1, 273 aa)
  L-glutamate = D-glutamate
- DdlA, D-alanine-D-alanine ligase (COG1181; EC 6.3.2.4): N8J89_RS03400 (WP_283662891.1, 343 aa), N8J89_RS34210 (WP_283661089.1, 366 aa), N8J89_RS41655 (WP_252483550.1, 315 aa)
  2 D-alanine + ATP = D-alanyl-D-alanine + ADP + phosphate + H(+)
- Alr, Alanine racemase (COG0787; EC 5.1.1.1): N8J89_RS38120 (WP_283661761.1, 380 aa)
  L-alanine = D-alanine

Pathway or system: Mureine biosynthesis.
